One subsystem of EMBL GEMs Mangrovibacter phragmitis MP23, a genome-scale metabolic model of Mangrovibacter phragmitis MP23: 56 reactions and 45 genes.
The model file names no subsystems; reactions are grouped by the subsystem or pathway that their identifiers have in BiGG, VMH, KEGG or MetaCyc, so a group may be only a fragment of its pathway.

1. Acetoacetate transport via proton symport
   Acetoacetate [extracellular space] + H+ [extracellular space] ⇌ Acetoacetate [cytosol] + H+ [cytosol]

2. Acetaldehyde reversible transport
   Acetaldehyde [extracellular space] ⇌ Acetaldehyde [cytosol]
   Genes: none (spontaneous)

3. N-acetyl-D-mannosamine transport via PTS
   Phosphoenolpyruvate [cytosol] + N-Acetyl-D-mannosamine [extracellular space] → N-Acetyl-D-mannosamine 6-phosphate [cytosol] + Pyruvate [cytosol]
   Genes: WP_036116227.1 and WP_064594106.1 and WP_064594110.1 and WP_064595377.1 and WP_064595454.1

4. Pyruvate transport in via proton symport
   H+ [extracellular space] + Pyruvate [extracellular space] ⇌ H+ [cytosol] + Pyruvate [cytosol]
   Genes: WP_082917896.1

5. Adenine transport in via proton symport
   Adenine [extracellular space] + H+ [extracellular space] → Adenine [cytosol] + H+ [cytosol]
   Genes: WP_064596249.1

6. L alanine reversible transport via proton symport
   L-Alanine [extracellular space] + H+ [extracellular space] ⇌ L-Alanine [cytosol] + H+ [cytosol]
   Genes: WP_064598278.1 or WP_064598700.1

7. L arganine reversible transport via proton symport
   L-Arginine [extracellular space] + H+ [extracellular space] → L-Arginine [cytosol] + H+ [cytosol]
   Genes: WP_064599506.1

8. ARGtiDF
   L-Arginine [extracellular space] ⇌ L-Arginine [cytosol]
   Genes: WP_064594488.1

9. Aspartate transport via proton symport (2 H)
   L-Aspartate [extracellular space] + 2 H+ [extracellular space] → L-Aspartate [cytosol] + 2 H+ [cytosol]
   Genes: WP_064597745.1

10. Choline transport via proton symport
   Choline [extracellular space] + H+ [extracellular space] ⇌ Choline [cytosol] + H+ [cytosol]
   Genes: WP_064593653.1

11. CO2 transporter via diffusion
   CO2 [extracellular space] ⇌ CO2 [cytosol]
   Genes: none (spontaneous)

12. Deoxyadenosine transport in via proton symport
   Deoxyadenosine [extracellular space] + H+ [extracellular space] → Deoxyadenosine [cytosol] + H+ [cytosol]
   Genes: WP_064595320.1 or WP_064598662.1

13. Deoxycytidine transport in via proton symport
   Deoxycytidine [extracellular space] + H+ [extracellular space] → Deoxycytidine [cytosol] + H+ [cytosol]
   Genes: WP_064595320.1 or WP_064598662.1

14. D lactate transport via proton symport
   H+ [extracellular space] + D-Lactate [extracellular space] ⇌ H+ [cytosol] + D-Lactate [cytosol]
   Genes: WP_064597632.1

15. Deoxyuridine transport in via proton symport
   Deoxyuridine [extracellular space] + H+ [extracellular space] → Deoxyuridine [cytosol] + H+ [cytosol]
   Genes: WP_064595320.1 or WP_064598662.1

16. Formate transport via diffusion
   Formate [extracellular space] ⇌ Formate [cytosol]
   Genes: WP_036107749.1

17. Fructose transport via PEP:Pyr PTS (f6p generating)
   Phosphoenolpyruvate [cytosol] + D-Fructose [extracellular space] → D-Fructose 6-phosphate [cytosol] + Pyruvate [cytosol]
   Genes: WP_036116227.1 and WP_064594106.1 and WP_064594110.1 and WP_064595377.1 and WP_064595454.1

18. Fumarate transport via proton symport (2 H)
   Fumarate [extracellular space] + 2 H+ [extracellular space] → Fumarate [cytosol] + 2 H+ [cytosol]
   Genes: WP_064597745.1

19. Fumarate transport via proton symport (3 H)
   Fumarate [extracellular space] + 3 H+ [extracellular space] → Fumarate [cytosol] + 3 H+ [cytosol]
   Genes: WP_064599607.1

20. D-glucose transport in via proton symport
   D-Glucose [extracellular space] + H+ [extracellular space] → D-Glucose [cytosol] + H+ [cytosol]
   Genes: WP_064601220.1

21. Glyceraldehyde facilitated diffusion
   D-Glyceraldehyde [extracellular space] ⇌ D-Glyceraldehyde [cytosol]
   Genes: WP_064596132.1

22. Glycolate transport via proton symport, reversible
   Glycolate [extracellular space] + H+ [extracellular space] ⇌ Glycolate [cytosol] + H+ [cytosol]
   Genes: WP_064597632.1

23. Glycerol transport via channel
   Glycerol [cytosol] ⇌ Glycerol [extracellular space]
   Genes: WP_064596132.1

24. Glycine reversible transport via proton symport
   Glycine [extracellular space] + H+ [extracellular space] ⇌ Glycine [cytosol] + H+ [cytosol]
   Genes: WP_064598278.1 or WP_064598700.1

25. Guanine reversible transport via proton symport
   Guanine [extracellular space] + H+ [extracellular space] → Guanine [cytosol] + H+ [cytosol]
   Genes: WP_064596249.1

26. H2O transport via diffusion
   H2O [extracellular space] ⇌ H2O [cytosol]
   Genes: WP_064600269.1 (can also be spontaneous)

27. H2St
   Hydrogen sulfide [extracellular space] ⇌ Hydrogen sulfide [cytosol]
   Genes: none (spontaneous)

28. L-idonate transport via proton symport, reversible, EC 3.6.3
   H+ [extracellular space] + L-Idonate [extracellular space] ⇌ H+ [cytosol] + L-Idonate [cytosol]
   Genes: WP_064598606.1

29. Indole transport via proton symport, reversible
   H+ [extracellular space] + Indole [extracellular space] ⇌ H+ [cytosol] + Indole [cytosol]
   Genes: WP_064600579.1

30. Potassium reversible transport  via proton symport
   H+ [extracellular space] + Potassium [extracellular space] → H+ [cytosol] + Potassium [cytosol]
   Genes: WP_064594259.1 or WP_064596316.1 or WP_064596954.1

31. L lactate reversible transport via proton symport
   H+ [extracellular space] + L-Lactate [extracellular space] ⇌ H+ [cytosol] + L-Lactate [cytosol]
   Genes: WP_064597632.1 or WP_082917896.1

32. L lysine reversible transport via proton symport
   H+ [extracellular space] + L-Lysine [extracellular space] → H+ [cytosol] + L-Lysine [cytosol]
   Genes: WP_064595042.1

33. LYStiDF
   L-Lysine [extracellular space] ⇌ L-Lysine [cytosol]
   Genes: WP_064594488.1

34. Malate transport via proton symport (2 H)
   2 H+ [extracellular space] + L-Malate [extracellular space] → 2 H+ [cytosol] + L-Malate [cytosol]
   Genes: WP_064597745.1

35. Maltopentaose transport via ABC system
   ATP [cytosol] + H2O [cytosol] + Maltopentaose [extracellular space] → ADP [cytosol] + H+ [cytosol] + Maltopentaose [cytosol] + Phosphate [cytosol]
   Genes: WP_064596771.1 and WP_064596774.1 and WP_064596776.1 and WP_064596778.1 and WP_064596780.1

36. Maltotetraose transport via ABC system, EC 3.6.3
   ATP [cytosol] + H2O [cytosol] + Maltotetraose [extracellular space] → ADP [cytosol] + H+ [cytosol] + Maltotetraose [cytosol] + Phosphate [cytosol]
   Genes: WP_064596771.1 and WP_064596774.1 and WP_064596776.1 and WP_064596778.1 and WP_064596780.1

37. Melibiose transport in via symport
   H+ [extracellular space] + Melibiose [extracellular space] → H+ [cytosol] + Melibiose [cytosol]
   Genes: WP_064598522.1

38. Methanol diffusion
   Methanol [extracellular space] ⇌ Methanol [cytosol]

39. Sodium proton antiporter  HNA is 11
   Sodium [cytosol] + H+ [extracellular space] → H+ [cytosol] + Sodium [extracellular space]
   Genes: WP_064593992.1 or WP_064596532.1

40. Sodium proton antiporter (H:NA is 1.5)
   2 Sodium [cytosol] + 3 H+ [extracellular space] → 3 H+ [cytosol] + 2 Sodium [extracellular space]
   Genes: WP_064594071.1

41. Ammonia reversible transport
   Ammonium [extracellular space] ⇌ Ammonium [cytosol]
   Genes: WP_064599754.1 (can also be spontaneous)

42. O2 transport  diffusion
   O2 [extracellular space] ⇌ O2 [cytosol]
   Genes: none (spontaneous)

43. Phosphate reversible transport via symport
   H+ [extracellular space] + Phosphate [extracellular space] ⇌ H+ [cytosol] + Phosphate [cytosol]
   Genes: WP_064597786.1

44. Pantothenate sodium symporter
   Sodium [extracellular space] + (R)-Pantothenate [extracellular space] ⇌ Sodium [cytosol] + (R)-Pantothenate [cytosol]
   Genes: WP_064600704.1

45. L proline reversible transport via proton symport
   H+ [extracellular space] + L-Proline [extracellular space] ⇌ H+ [cytosol] + L-Proline [cytosol]
   Genes: WP_064598585.1

46. Na+/Proline-L symporter
   Sodium [extracellular space] + L-Proline [extracellular space] → Sodium [cytosol] + L-Proline [cytosol]
   Genes: WP_064600196.1

47. L-serine via sodium symport
   Sodium [extracellular space] + L-Serine [extracellular space] → Sodium [cytosol] + L-Serine [cytosol]
   Genes: WP_064600514.1

48. SO4t4 2
   2 Sodium [extracellular space] + Sulfate [extracellular space] → 2 Sodium [cytosol] + Sulfate [cytosol]
   Genes: WP_064595201.1

49. Spermidine transport out via proton antiport
   Spermidine [cytosol] + H+ [extracellular space] → H+ [cytosol] + Spermidine [extracellular space]
   Genes: WP_064599192.1

50. Succinate transport via proton symport (2 H)
   2 H+ [extracellular space] + Succinate [extracellular space] → 2 H+ [cytosol] + Succinate [cytosol]
   Genes: WP_064597745.1

51. Succinate transport via proton symport
   H+ [extracellular space] + Succinate [extracellular space] ⇌ H+ [cytosol] + Succinate [cytosol]
   Genes: WP_064595468.1

52. L-threonine  via sodium symport
   Sodium [extracellular space] + L-Threonine [extracellular space] → Sodium [cytosol] + L-Threonine [cytosol]
   Genes: WP_064600514.1

53. Urea transport via facilitate diffusion
   Urea [extracellular space] ⇌ Urea [cytosol]
   Genes: WP_064596132.1

54. Uridine transport in via proton symport
   H+ [extracellular space] + Uridine [extracellular space] → H+ [cytosol] + Uridine [cytosol]
   Genes: WP_064595320.1 or WP_064598662.1

55. Ornithine transport via diffusion
   Ornithine [extracellular space] ⇌ Ornithine [cytosol]
   Genes: WP_064594488.1

56. Putrescine/ornithine antiporter
   Ornithine [cytosol] + Putrescine [extracellular space] ⇌ Putrescine [cytosol] + Ornithine [extracellular space]
   Genes: WP_064599506.1

Subsystem: Transport, extracellular